A KEGG organism pathway
Organism: Rhodopirellula sp. P2 (Prokaryotes > Bacteria > Planctomycetota > Rhodopirellula)
Genes are placed on KEGG's reference pathway by orthology. The organism may not use every step.
Only part of this genome's gene assignments is listed here.

Genes:
- PSR62_15700: sialidase family protein [K01186; EC 3.2.1.18]
- PSR62_12215: alpha-L-fucosidase [K01206; EC 3.2.1.51]
- PSR62_20390: alpha-L-fucosidase [K01206; EC 3.2.1.51]
- PSR62_14150: family 20 glycosylhydrolase [K12373; EC 3.2.1.52]

This pathway is Other glycan degradation - Rhodopirellula sp. P2.
KEGG pathway rhoi00511
Class: Metabolism > Glycan biosynthesis and metabolism
